# Protein homeostasis > ubiquitin-proteasome system > ubiquitin-fold protein deconjugation > SUMO deconjugation > protease (OTS)

Organism: Glycine max
Source: MapMan bin assignment (MapMan store resource 533)

Genes assigned to this bin (2):
- glyma.08g287700
- LOC100790705 (ubiquitin-like-specific protease 1D)

Identifier: 19.2.3.2.3
Parent bin: Protein homeostasis > ubiquitin-proteasome system > ubiquitin-fold protein deconjugation > SUMO deconjugation
